Photosystem II in Coccomyxa subellipsoidea C-169

Organism: Coccomyxa subellipsoidea C-169. PlantSEED functional roles with their genes and reactions; genes were assigned by protein similarity to curated Arabidopsis enzymes.

Photosystem II CP22 protein PsbS
  genes: 19247, 59631, 43923, 32166
  2 H2O + 2 Plastoquinone A + 4 hn <=> O2 + 2 Plastoquinol-9
Photosystem II oxygen evolving complex protein PsbP
  genes: 32536, 27738
  2 H2O + 2 Plastoquinone A + 4 hn <=> O2 + 2 Plastoquinol-9
Photosystem II oxygen evolving complex protein PsbQ
  genes: 13028
  2 H2O + 2 Plastoquinone A + 4 hn <=> O2 + 2 Plastoquinol-9
Photosystem II protein Psb27
  genes: 61150
  2 H2O + 2 Plastoquinone A + 4 hn <=> O2 + 2 Plastoquinol-9
Photosystem II protein PsbX
  genes: 52698
  2 H2O + 2 Plastoquinone A + 4 hn <=> O2 + 2 Plastoquinol-9
Photosystem II protein PsbY
  genes: 52123
  2 H2O + 2 Plastoquinone A + 4 hn <=> O2 + 2 Plastoquinol-9
Photosystem II stability/assembly factor HCF136/Ycf48
  genes: 20696
  2 H2O + 2 Plastoquinone A + 4 hn <=> O2 + 2 Plastoquinol-9
Putative chaperon-like protein Ycf39 for quinone binding in Photosystem II
  genes: 41574
  2 H2O + 2 Plastoquinone A + 4 hn <=> O2 + 2 Plastoquinol-9

Class: Energy

MetaCyc pathways covered: photosynthesis light reactions